Organism: Aegilops tauschii
Source: MapMan bin assignment (PLAZA 5.0)

Genes assigned to this bin (1):
- AET5Gv20264700

MapMan bin: Vesicle trafficking > Golgi-ER retrograde trafficking > vesicle tethering > COG tethering complex > component COG8
Identifier: 22.2.3.1.8
Parent bin: Vesicle trafficking > Golgi-ER retrograde trafficking > vesicle tethering > COG tethering complex
